Organism: Chloebia gouldiae. Proteins placed by automatic annotation (unreviewed entries).

Member: glycine hydroxymethyltransferase (EC 2.1.2.1). Genes: DV515_00016187 (A0A3L8RUM9), DV515_00013487 (A0A3L8S0L1)
  (6R)-5,10-methylene-5,6,7,8-tetrahydrofolate + glycine + H2O = (6S)-5,6,7,8-tetrahydrofolate + L-serine [RHEA:15481]
Member: methylenetetrahydrofolate reductase (NADPH) (EC 1.5.1.53); methylenetetrahydrofolate reductase [NAD(P)H] (EC 1.5.1.20). Genes: DV515_00012831 (A0A3L8S2Q5)
  (6S)-5-methyl-5,6,7,8-tetrahydrofolate + NADP(+) = (6R)-5,10-methylene-5,6,7,8-tetrahydrofolate + NADPH + H(+) [RHEA:19817]
Member: methenyltetrahydrofolate cyclohydrolase (EC 3.5.4.9); formate--tetrahydrofolate ligase (EC 6.3.4.3). Genes: DV515_00001880 (A0A3L8SXT5)
  (6R)-5,10-methenyltetrahydrofolate + H2O = (6R)-10-formyltetrahydrofolate + H(+) [RHEA:23700]
  (6S)-5,6,7,8-tetrahydrofolate + formate + ATP = (6R)-10-formyltetrahydrofolate + ADP + phosphate [RHEA:20221]

Pathway: tetrahydrofolate interconversion (one-carbon metabolism) in Chloebia gouldiae.
